# Naphthalene degradation - Hoyosella subflava
KEGG pathway asd00626
Organism: Hoyosella subflava (Prokaryotes > Bacteria > Actinomycetota > Hoyosella)
Projected from a reference pathway through KEGG orthologs, so not all of it need apply to this organism.
Class: Metabolism > Xenobiotics biodegradation and metabolism

Reactions
1-Hydroxymethylnaphthalene => 1-Naphthaldehyde. 1-Hydroxymethylnaphthalene + NAD+ <=> 1-Naphthaldehyde + NADH + H+ (R06917, EC 1.1.1.1). Catalysed by alcohol dehydrogenase, propanol-preferring: AS9A_2114, AS9A_3652.
(2-Naphthyl)methanol => 2-Naphthaldehyde. (2-Naphthyl)methanol + NAD+ <=> 2-Naphthaldehyde + NADH + H+ (R06927, EC 1.1.1.1). Catalysed by alcohol dehydrogenase, propanol-preferring: AS9A_2114, AS9A_3652.

Compounds on the reference map, across all species
Catechol; Succinyl-CoA; 2,5-Dihydroxybenzoate; Salicylate; Naphthalene; (2-Naphthyl)methanol; 2,3-Dihydroxytoluene; Naphthalene-1,2-diol; 1-Hydroxy-2-naphthoate; cis-1,2-Dihydronaphthalene-1,2-diol; Salicylaldehyde; trans-o-Hydroxybenzylidenepyruvate; 2-Hydroxychromene-2-carboxylate; 4-Methylcatechol; 1-Methylnaphthalene; cis-1,2-Dihydroxy-1,2-dihydro-8-methylnaphthalene; 1,2-Dihydroxy-8-methylnaphthalene; 2-Hydroxy-8-methylchromene-2-carboxylate; 2-Hydroxy-3-methylbenzalpyruvate; 3-Methylsalicylaldehyde; 3-Methylsalicylate; 1-Hydroxymethylnaphthalene; 1-Naphthaldehyde; 1-Naphthoic acid; cis-1,2-Dihydroxy-1,2-dihydro-8-carboxynaphthalene; 1,2-Dihydroxy-8-carboxynaphthalene; 2-Carboxy-2-hydroxy-8-carboxychromene; 2-Hydroxy-3-carboxybenzalpyruvate; 3-Formylsalicylic acid; 2-Hydroxyisophthalic acid; 2-Methylnaphthalene; 2-Naphthaldehyde; 4-Formylsalicylic acid; 2-Naphthoic acid; cis-1,2-Dihydroxy-1,2-dihydro-7-methylnaphthalene; 4-Methylsalicylate; cis-1,2-Dihydroxy-1,2-dihydro-7-hydroxymethylnaphthalene; 1,2-Dihydroxy-7-hydroxymethylnaphthalene; 2-Hydroxy-7-hydroxymethylchromene-2-carboxylate; 2-Hydroxy-4-hydroxymethylbenzalpyruvate; 4-Hydroxymethylsalicylaldehyde; 4-Hydroxymethylsalicylate; 4-Hydroxymethylcatechol; 5,6,7,8-Tetrahydro-2-naphthoic acid; cis-2-Carboxycyclohexyl-acetic acid; Decahydro-2-naphthoic acid; Tetralin; 2-Naphtylmethylsuccinic acid; Naphthyl-2-methyl-succinyl-CoA; Naphthyl-2-methylene-succinyl-CoA; Naphthyl-2-hydroxymethyl-succinyl CoA; Naphthyl-2-oxomethyl-succinyl-CoA; 2-Naphthoyl-CoA; 1,6-Naphthalenedisulfonic acid; 2,6-Naphthalenedisulfonic acid; 1,2-Dihydroxynaphthalene-6-sulfonate; (Z)-4-(2-Hydroxy-5-sulfonatophenyl)-2-oxo-3-butenoate; 5-Sulfosalicylate; 1-Naphthalenesulfonic acid; 2-Naphthalenesulfonic acid

Related pathways
Tyrosine metabolism; Benzoate degradation; Xylene degradation
